D-Amino acid metabolism - Deinococcus irradiatisoli
KEGG pathway dez00470
Organism: Deinococcus irradiatisoli (Prokaryotes > Bacteria > Deinococcota > Deinococcus)
Genes are placed on KEGG's reference pathway by orthology. The organism may not use every step.
Class: Metabolism > Metabolism of other amino acids

## Reactions
L-Arginine <=> D-Arginine (R00567, EC 5.1.1.10). Catalysed by amino-acid racemase: DKM44_08200.
L-Alanine <=> D-Alanine (R00401, EC 5.1.1.1). Catalysed by alanine racemase: alr (DKM44_14685).
D-Alanine => D-Alanyl-D-alanine. ATP + 2 D-Alanine <=> ADP + Orthophosphate + D-Alanyl-D-alanine (R01150, EC 6.3.2.4). Catalysed by D-alanine-D-alanine ligase: DKM44_04050.
L-Glutamine <=> D-Glutamine (R00579, EC 5.1.1.10). Catalysed by amino-acid racemase: DKM44_08200.
D-Glutamine => D-Glutamate. D-Glutamine + H2O <=> D-Glutamate + Ammonia (R01579, EC 3.5.1.2). Catalysed by phosphoribosylformylglycinamidine synthase subunit PurQ / glutaminase: DKM44_04910.
D-Glutamate => UDP-N-acetylmuramoyl-L-alanyl-D-glutamate. ATP + UDP-N-acetylmuramoyl-L-alanine + D-Glutamate <=> ADP + Orthophosphate + UDP-N-acetylmuramoyl-L-alanyl-D-glutamate (R02783, EC 6.3.2.9). Catalysed by UDP-N-acetylmuramoylalanine--D-glutamate ligase: murD (DKM44_04430).
N-Acetyl-D-glutamate <=> N-Acetyl-L-glutamate (R13097, EC 5.1.1.25). Catalysed by L-Ala-D/L-Glu epimerase / N-acetyl-D-glutamate racemase: DKM44_13335.
L-Glutamate <=> D-Glutamate (R00260, EC 5.1.1.3). Catalysed by glutamate racemase: murI (DKM44_08835).
L-Serine <=> D-Serine (R00589, EC 5.1.1.10). Catalysed by amino-acid racemase: DKM44_08200.
L-Ornithine <=> D-Ornithine (R00672, EC 5.1.1.10). Catalysed by amino-acid racemase: DKM44_08200.
L-Cysteine <=> D-Cysteine (R00903, EC 5.1.1.10). Catalysed by amino-acid racemase: DKM44_08200.
meso-2,6-Diaminoheptanedioate => L-Lysine. meso-2,6-Diaminoheptanedioate <=> L-Lysine + CO2 (R00451, EC 4.1.1.20). Catalysed by diaminopimelate decarboxylase: lysA (DKM44_09080).
L-Lysine <=> D-Lysine (R00460, EC 5.1.1.10). Catalysed by amino-acid racemase: DKM44_08200.
